Protein biosynthesis > ribosome biogenesis > large ribosomal subunit (LSU) > LSU proteome > component eL41
Physcomitrium patens, MapMan bin assignment (MapMan store resource 542)

Identifier: 17.1.2.1.43
Parent bin: Protein biosynthesis > ribosome biogenesis > large ribosomal subunit (LSU) > LSU proteome

Genes assigned to this bin (5):
pp3c6_3380v3.1 pp3c16_21700v3.1 pp3c25_13860v3.1 pp3c1_14300v3.1 pp3c12_24030v3.1
